A KEGG organism pathway
Organism: Streptomyces subrutilus (Prokaryotes > Bacteria > Actinomycetota > Streptomyces)
Derived from the reference map by orthology, which does not show that the pathway is active here.

[Reaction sequence 1 (genes listed for only part of it)]
Step 1: Glycine => L-Serine. 5,10-Methylenetetrahydrofolate + Glycine + H2O <=> Tetrahydrofolate + L-Serine (R00945, EC 2.1.2.1). Catalysed by glycine hydroxymethyltransferase: CP968_10430, CP968_10980, CP968_13330, CP968_32275.
Step 2: L-Serine => Hydroxypyruvate. L-Serine + Glyoxylate <=> Hydroxypyruvate + Glycine (R00588, EC 2.6.1.45). Catalysed by alanine-glyoxylate transaminase / serine-glyoxylate transaminase / serine-pyruvate transaminase: CP968_03205.
Step 3: Hydroxypyruvate => D-Glycerate. Reaction R01388. No gene is listed for this step.
Step 4: D-Glycerate => 2-Phospho-D-glycerate. Reaction R08572. No gene is listed for this step.
Step 5: 2-Phospho-D-glycerate <=> Phosphoenolpyruvate. 2-Phospho-D-glycerate <=> Phosphoenolpyruvate + H2O (R00658, EC 4.2.1.11). Catalysed by enolase 1/2/3: CP968_20055.
Step 6: Phosphoenolpyruvate => Oxaloacetate. Orthophosphate + Oxaloacetate <=> H2O + Phosphoenolpyruvate + CO2 (R00345, EC 4.1.1.31). Catalysed by phosphoenolpyruvate carboxylase: CP968_19920.
Step 7: Oxaloacetate => (S)-Malate. (S)-Malate + NAD+ <=> Oxaloacetate + NADH + H+ (R00342, EC 1.1.1.37). Catalysed by malate dehydrogenase: CP968_13435.
Step 8: (S)-Malate => L-Malyl-CoA. Reaction R01256. No gene is listed for this step.
Step 9: L-Malyl-CoA => Glyoxylate. Reaction R00473. No gene is listed for this step.
Step 10: Glyoxylate => Glycine. Reaction R00588 (CP968_03205), as in step 2 of reaction sequence 1.

[Reaction sequence 2 (genes listed for only part of it)]
Step 1: D-Ribulose 5-phosphate + Formaldehyde => D-arabino-Hex-3-ulose 6-phosphate. Reaction R05338. No gene is listed for this step.
Step 2: D-arabino-Hex-3-ulose 6-phosphate => D-Fructose 6-phosphate. Reaction R05339. No gene is listed for this step.
Step 3: D-Fructose 6-phosphate => D-Fructose 1,6-bisphosphate. ATP + D-Fructose 6-phosphate <=> ADP + D-Fructose 1,6-bisphosphate (R00756, EC 2.7.1.11). Catalysed by ATP-dependent phosphofructokinase / diphosphate-dependent phosphofructokinase: CP968_10655, CP968_24075, CP968_28375.
Step 4: D-Fructose 1,6-bisphosphate <=> D-Glyceraldehyde 3-phosphate. D-Fructose 1,6-bisphosphate <=> Glycerone phosphate + D-Glyceraldehyde 3-phosphate (R01068, EC 4.1.2.13). Catalysed by fructose-bisphosphate aldolase, class II: CP968_15835, CP968_28825, CP968_29730.

[Further reactions]
  (2R)-3-Sulfolactate => 3-Sulfopyruvate. (2R)-3-Sulfolactate + NAD+ <=> 3-Sulfopyruvate + NADH + H+ (R07136, EC 1.1.1.37). Catalysed by malate dehydrogenase: CP968_13435.
  D-Fructose 1,6-bisphosphate => D-Fructose 6-phosphate. D-Fructose 1,6-bisphosphate + H2O <=> D-Fructose 6-phosphate + Orthophosphate (R00762, EC 3.1.3.11). Catalysed by fructose-1,6-bisphosphatase II: glpX (CP968_12430).
  L-Serine => 5,10-Methylenetetrahydromethanopterin. L-Serine + 5,6,7,8-Tetrahydromethanopterin <=> 5,10-Methylenetetrahydromethanopterin + Glycine + H2O (R09099, EC 2.1.2.1). Catalysed by glycine hydroxymethyltransferase: CP968_10430, CP968_10980, CP968_13330, CP968_32275.
  Formate => CO2. Formate + NAD+ <=> H+ + CO2 + NADH (R00519, EC 1.17.1.9). Catalysed by formate dehydrogenase subunit gamma: CP968_28465.
  Formaldehyde => Formate. Formaldehyde + NAD+ + H2O <=> Formate + NADH + H+ (R00604, EC 1.2.1.46). Catalysed by glutathione-independent formaldehyde dehydrogenase: CP968_01635.
  S-(Hydroxymethyl)glutathione => S-Formylglutathione. S-(Hydroxymethyl)glutathione + NAD+ <=> S-Formylglutathione + NADH + H+ (R06983, EC 1.1.1.284). Catalysed by S-(hydroxymethyl)glutathione dehydrogenase / alcohol dehydrogenase: CP968_23285, CP968_26080.
  Methylamine => N-Methyl-L-glutamate. Methylamine + L-Glutamate <=> Ammonia + N-Methyl-L-glutamate (R01586, EC 2.1.1.21). Catalysed by methylamine---glutamate N-methyltransferase subunit C: CP968_02010.

Name of this pathway: Methane metabolism - Streptomyces subrutilus
KEGG pathway ssub00680
Class: Metabolism > Energy metabolism

[Modules complete in this genome]
  Serine biosynthesis, glycerate-3P => serine (M00020)
